CTP biosynthesis via de novo pathway in Desulfuromonas acetoxidans DSM 684

Class: Pyrimidine metabolism. Proteins placed by automatic annotation (unreviewed entries).

Sub-pathway: UDP from UMP (UMPK route)
Step 1 of 1: UMP kinase (EC 2.7.4.22). Genes: pyrH (Dace_1955, Q1K327)
  UMP + ATP = UDP + ADP [RHEA:24400]

Sub-pathway: CTP from UDP
Step 2 of 2: CTP synthase (glutamine hydrolyzing) (EC 6.3.4.2). Genes: pyrG (Dace_1980, Q1K303)
  UTP + L-glutamine + ATP + H2O = CTP + L-glutamate + ADP + phosphate + 2 H(+) [RHEA:26426]
  L-glutamine + H2O = L-glutamate + NH4(+) [RHEA:15889]
  UTP + NH4(+) + ATP = CTP + ADP + phosphate + 2 H(+) [RHEA:16597]
